Inositol phosphate metabolism in Photobacterium phosphoreum
Subsystem of Photobacterium_phosphoreum_S20_bc16_testmultiplegenomes (TheMEMOLab/SalmonMicrobialGenomeAtlas_SMGA), a genome-scale metabolic model of Photobacterium phosphoreum. It holds 3 reactions and 1 gene.

reaction | equation | compartment | EC | gene rule | PMID
Myo-Inositol 1-Phosphatase | H2O + 1D-myo-inositol 1-phosphate(2-) => myo-inositol + phosphate | cytosol | 3.1.3.25 | Photobacterium_phosphoreum_S20_bc16__testmultiplegenomes.RAST.CDS.1179 | -
Myo-Inositol 3-Phosphatase | H2O + 1D-myo-inositol 3-phosphate(2-) => myo-inositol + phosphate | cytosol | 3.1.3.25 | Photobacterium_phosphoreum_S20_bc16__testmultiplegenomes.RAST.CDS.1179 | -
Myo-Inositol 4-Phosphatase | H2O + 1D-myo-inositol 4-phosphate(2-) => myo-inositol + phosphate | cytosol | 3.1.3.25 | Photobacterium_phosphoreum_S20_bc16__testmultiplegenomes.RAST.CDS.1179 | -